Organism: Oryza meridionalis

Inferred computationally, by protein orthology, from the curated rice pathway; names of forms and residue numbers follow that pathway's proteins.

Steps, following the curated links (steps without a link are placed after those that make their inputs):

1. NADPH + L-Lys + alpha-ketoglutarate-----> SACN + H2O + NADP+
Inputs: 2OG [mitochondrial matrix] + L-Lys [mitochondrial matrix] + NADPH [mitochondrial matrix]
Outputs: H2O + NADP+ [mitochondrial matrix] + SACN [mitochondrial matrix]
Catalysed by: OMERI02G33040 [mitochondrion], saccharopine dehydrogenase (NADP+, L-lysine-forming) activity (EC 1.5.1.8)
Where:
  2OG = 2-oxoglutarate(2-)
  L-Lys = L-lysinium(1+)
  SACN = L-saccharopinate(1-)

2. Saccharopine ---> 2-aminoadipate-6-semialdehyde
Inputs: H2O + SACN [plastid] + NAD+ [plastid stroma]
Outputs: 2-aminoadipate-6-semialdehyde [plastid] + L-Glu [plastid stroma] + NADH [plastid stroma]
Catalysed by: OMERI12G01180 [plastid], saccharopine dehydrogenase (NAD+, L-glutamate-forming) activity (EC 1.5.1.9)
Where:
  2-aminoadipate-6-semialdehyde = allysine
  L-Glu = L-glutamate(1-)

3. 2-ketoadipate + lipoamide ---> S-glutaryldihydroliopamide + CO2
Inputs: 2-OA + LIPAM
Outputs: S-glutaryldihydrolipoamide + CO2
Takes place in: mitochondrial matrix
Catalysed by: OMERI09G08000, oxoglutarate dehydrogenase (succinyl-transferring) activity (EC 1.2.4.2)
Where:
  2-OA = 2-oxoadipate(2-)
  LIPAM = lipoamide
  S-glutaryldihydrolipoamide = S(8)-glutaryldihydrolipoamide
Followed by: step 4

4. S-glutaryldihydrolipoamide + succinyl-CoA ----> Glutaryl-CoA + S-succinyldihydrolipoamide
Inputs: S-glutaryldihydrolipoamide + SUCC-CoA
Outputs: S-succinyldihydrolipoamide + GL-CoA
Takes place in: mitochondrial matrix
Catalysed by: OMERI03G16950, dihydrolipoyllysine-residue succinyltransferase activity (EC 2.3.1.61)
Where:
  SUCC-CoA = succinyl-CoA(5-)
  S-succinyldihydrolipoamide = S(8)-succinyldihydrolipoamide
  GL-CoA = glutaryl-CoA(5-)

Members (4): OMERI02G33040, OMERI03G16950, OMERI09G08000, OMERI12G01180

Name of the pathway: Lysine degradation II
Plant Reactome R-OME-1119365

Part of: Amino acid catabolism